Pathway: Glycerolipid metabolism - Parasphaerochaeta coccoides
KEGG pathway scc00561
Organism: Parasphaerochaeta coccoides (Prokaryotes > Bacteria > Spirochaetota > Parasphaerochaeta)
Derived from the reference map by orthology, which does not show that the pathway is active here.
Class: Metabolism > Lipid metabolism

## Reactions
- 1-Acyl-sn-glycerol 3-phosphate => Phosphatidate. Phosphatidate + CoA <=> 1-Acyl-sn-glycerol 3-phosphate + Acyl-CoA (R02241, EC 2.3.1.51). Catalysed by 1-acyl-sn-glycerol-3-phosphate acyltransferase: Spico_0433, Spico_1328, Spico_1853.
- Glycerol => sn-Glycerol 3-phosphate. ATP + Glycerol <=> ADP + sn-Glycerol 3-phosphate (R00847, EC 2.7.1.30). Catalysed by glycerol kinase: Spico_1557.
- Digalactosyl-diacylglycerol => 1,2-Diacyl-3-beta-D-galactosyl-sn-glycerol. Digalactosyl-diacylglycerol + H2O <=> 1,2-Diacyl-3-beta-D-galactosyl-sn-glycerol + D-Galactose (R04470, EC 3.2.1.22). Catalysed by alpha-galactosidase: Spico_0769, Spico_1068.
- 1,2-Diacyl-sn-glycerol => 1,2-Diacyl-3-alpha-D-glucosyl-sn-glycerol. UDP-glucose + 1,2-Diacyl-sn-glycerol <=> UDP + 1,2-Diacyl-3-alpha-D-glucosyl-sn-glycerol (R10850, EC 2.4.1.337). Catalysed by 1,2-diacylglycerol 3-alpha-glucosyltransferase: Spico_0304.
- D-Glyceraldehyde <=> D-Glycerate. D-Glyceraldehyde + NAD+ + H2O <=> D-Glycerate + NADH + H+ (R01752, EC 1.2.1.3). Catalysed by aldehyde dehydrogenase (NAD+): Spico_0892.
- D-Glycerate => 2-Phospho-D-glycerate. D-Glycerate + ATP <=> 2-Phospho-D-glycerate + ADP (R08572, EC 2.7.1.165). Catalysed by glycerate 2-kinase: Spico_1775.

## Compounds on the reference map, across all species
UDP-glucose; Acyl-CoA; sn-Glycerol 3-phosphate; D-Glucose 1-phosphate; Glycerone phosphate; Glycerol; Fatty acid; Acyl-[acyl-carrier protein]; Glycerone; 3-Phospho-D-glycerate; D-Glycerate; Phosphatidate; Triacylglycerol; D-Glyceraldehyde; 2-Phospho-D-glycerate; 1,2-Diacyl-sn-glycerol; 1-Acyl-sn-glycerol 3-phosphate; 3-Hydroxypropanal; 1-Acylglycerol; Acyl phosphate; Propane-1,3-diol; 1,2-Diacyl-3-beta-D-galactosyl-sn-glycerol; 3-D-Glucosyl-1,2-diacylglycerol; 2-Acyl-3-O-(beta-D-galactosyl)-sn-glycerol; 1,2-Diacyl-3-[3-(alpha-D-N-acetylneuraminyl)-beta-D-galactosyl]-sn-glycerol; 3-beta-D-Galactosyl-sn-glycerol; Digalactosyl-diacylglycerol; Acyl1-monogalactosyl-diacylglycerol; Diglucosyldiacylglycerol; Glycerophosphoglycoglycerolipid; Lipoteichoic acid; 1,2-Diacyl-3-alpha-D-glucosyl-sn-glycerol; alpha-Kojibiosyldiacylglycerol; UDP-6-sulfoquinovose; Sulfoquinovosyldiacylglycerol; Glycerophosphoglycoglycerolipid; Lipoteichoic acid; 1,2-Diacyl-3-O-[beta-D-galactosyl-(1->6)-beta-D-galactosyl]-sn-glycerol

## Related pathways
- Glycolysis / Gluconeogenesis; Fatty acid degradation; Glycerophospholipid metabolism
